A KEGG organism pathway
Organism: Oricola thermophila (Prokaryotes > Bacteria > Alphaproteobacteria > Oricola)
Genes are placed on KEGG's reference pathway by orthology. The organism may not use every step.

Reaction sequence 1:
Step 1: Uroporphyrinogen III => Precorrin 2. 2 S-Adenosyl-L-methionine + Uroporphyrinogen III <=> 2 S-Adenosyl-L-homocysteine + Precorrin 2 (R03194, EC 2.1.1.107). Catalysed by uroporphyrin-III C-methyltransferase / precorrin-2 dehydrogenase / sirohydrochlorin ferrochelatase: cobA (HTY61_10405); uroporphyrin-III C-methyltransferase: cobA (HTY61_02470).
Step 2: Precorrin 2 => Sirohydrochlorin. Precorrin 2 + NAD+ <=> Sirohydrochlorin + NADH + H+ (R03947, EC 1.3.1.76). Catalysed by uroporphyrin-III C-methyltransferase / precorrin-2 dehydrogenase / sirohydrochlorin ferrochelatase: cobA.
Step 3: Sirohydrochlorin => Cobalt-sirohydrochlorin. Sirohydrochlorin + Cobalt ion <=> Cobalt-sirohydrochlorin + 2 H+ (R05807, EC 4.99.1.3). Catalysed by sirohydrochlorin cobaltochelatase: HTY61_02420.
Step 4: Cobalt-sirohydrochlorin => Cobalt-factor III. Cobalt-sirohydrochlorin + S-Adenosyl-L-methionine <=> Cobalt-factor III + S-Adenosyl-L-homocysteine (R05808, EC 2.1.1.151). Catalysed by precorrin-2/cobalt-factor-2 C20-methyltransferase: cobI (HTY61_02435).
Step 5: Cobalt-factor III => Cobalt-precorrin 4. S-Adenosyl-L-methionine + Cobalt-factor III + Reduced acceptor <=> S-Adenosyl-L-homocysteine + Cobalt-precorrin 4 + Acceptor (R11580, EC 2.1.1.272). Catalysed by cobalt-precorrin 5A hydrolase / cobalt-factor III methyltransferase / precorrin-3B C17-methyltransferase: cobJ (HTY61_02440).
Step 6: Cobalt-precorrin 4 => Cobalt-precorrin 5A. Cobalt-precorrin 4 + S-Adenosyl-L-methionine <=> Cobalt-precorrin 5A + S-Adenosyl-L-homocysteine (R05810, EC 2.1.1.271). Catalysed by precorrin-4/cobalt-precorrin-4 C11-methyltransferase: cobM (HTY61_02445).
Step 7: Cobalt-precorrin 5A => Cobalt-precorrin 5B. Cobalt-precorrin 5A + H2O <=> Cobalt-precorrin 5B + Acetaldehyde (R07772, EC 3.7.1.12). Catalysed by cobalt-precorrin 5A hydrolase / cobalt-factor III methyltransferase / precorrin-3B C17-methyltransferase: cobJ.
Step 8: Cobalt-precorrin 5B => Cobalt-precorrin 6. Cobalt-precorrin 5B + S-Adenosyl-L-methionine <=> Cobalt-precorrin 6 + S-Adenosyl-L-homocysteine (R07773, EC 2.1.1.195). Catalysed by cobalt-precorrin-5B (C1)-methyltransferase: HTY61_02465.
Step 9: Cobalt-precorrin 6 => Cobalt-dihydro-precorrin 6. Cobalt-precorrin 6 + NADH + H+ <=> Cobalt-dihydro-precorrin 6 + NAD+ (R05812, EC 1.3.1.106). Catalysed by precorrin-6A/cobalt-precorrin-6A reductase: HTY61_02460.
Step 10: Cobalt-dihydro-precorrin 6 => Cobalt-precorrin 7. Cobalt-dihydro-precorrin 6 + S-Adenosyl-L-methionine <=> Cobalt-precorrin 7 + S-Adenosyl-L-homocysteine + CO2 (R07774, EC 2.1.1.196). Catalysed by precorrin-6B C5,15-methyltransferase / cobalt-precorrin-6B C5,C15-methyltransferase: cbiE (HTY61_02430).
Step 11: Cobalt-precorrin 7 => Cobalt-precorrin 8. Cobalt-precorrin 7 + S-Adenosyl-L-methionine <=> Cobalt-precorrin 8 + S-Adenosyl-L-homocysteine (R07775, EC 2.1.1.289). Catalysed by precorrin-6B C5,15-methyltransferase / cobalt-precorrin-6B C5,C15-methyltransferase: cbiE.
Step 12: Cobalt-precorrin 8 <=> Cobyrinate (R05814, EC 5.4.99.60). Catalysed by precorrin-8X/cobalt-precorrin-8 methylmutase: HTY61_02425.
Step 13: Cobyrinate => Cob(II)yrinate a,c diamide. Cobyrinate + 2 L-Glutamine + 2 ATP + 2 H2O <=> Cob(II)yrinate a,c diamide + 2 L-Glutamate + 2 ADP + 2 Orthophosphate (R05815, EC 6.3.5.11). Catalysed by cobyrinic acid a,c-diamide synthase: HTY61_02475.

Reaction sequence 2 (genes listed for only part of it):
Step 1: L-Glutamate => L-Glutamyl-tRNA(Glu). tRNA(Glu) + L-Glutamate + ATP <=> L-Glutamyl-tRNA(Glu) + Diphosphate + AMP (R05578, EC 6.1.1.17). Catalysed by glutamyl-tRNA synthetase: HTY61_03870, HTY61_06400.
Step 2: L-Glutamyl-tRNA(Glu) => (S)-4-Amino-5-oxopentanoate. Reaction R04109. No gene is listed for this step.
Step 3: (S)-4-Amino-5-oxopentanoate => 5-Aminolevulinate. 5-Aminolevulinate <=> (S)-4-Amino-5-oxopentanoate (R02272, EC 5.4.3.8). Catalysed by glutamate-1-semialdehyde 2,1-aminomutase: HTY61_05450.
Step 4: 5-Aminolevulinate => Porphobilinogen. 2 5-Aminolevulinate <=> Porphobilinogen + 2 H2O (R00036, EC 4.2.1.24). Catalysed by porphobilinogen synthase: hemB (HTY61_07710).
Step 5: Porphobilinogen => Hydroxymethylbilane. 4 Porphobilinogen + H2O <=> Hydroxymethylbilane + 4 Ammonia (R00084, EC 2.5.1.61). Catalysed by hydroxymethylbilane synthase: hemC (HTY61_16235).
Step 6: Hydroxymethylbilane => Uroporphyrinogen III. Hydroxymethylbilane <=> Uroporphyrinogen III + H2O (R03165, EC 4.2.1.75). Catalysed by uroporphyrinogen-III synthase: HTY61_16240.
Step 7: Uroporphyrinogen III => Coproporphyrinogen III. Uroporphyrinogen III <=> Coproporphyrinogen III + 4 CO2 (R03197, EC 4.1.1.37). Catalysed by uroporphyrinogen decarboxylase: HTY61_15925.
Step 8: Coproporphyrinogen III => Protoporphyrinogen IX. Coproporphyrinogen III + Oxygen <=> Protoporphyrinogen IX + 2 CO2 + 2 H2O (R03220, EC 1.3.3.3). Catalysed by coproporphyrinogen III oxidase: hemF (HTY61_00725). Alternatively: Coproporphyrinogen III + 2 S-Adenosyl-L-methionine <=> Protoporphyrinogen IX + 2 CO2 + 2 L-Methionine + 2 5'-Deoxyadenosine (R06895, EC 1.3.98.3). Catalysed by oxygen-independent coproporphyrinogen III oxidase: hemN (HTY61_02900).
Step 9: Protoporphyrinogen IX => Protoporphyrin. Protoporphyrinogen IX + 3 Quinone <=> Protoporphyrin + 3 Hydroquinone (R09489, EC 1.3.5.3). Catalysed by menaquinone-dependent protoporphyrinogen oxidase: HTY61_06950. Alternatively: Protoporphyrinogen IX + 3 Acceptor <=> Protoporphyrin + 3 Reduced acceptor (R12605, EC 1.3.99.-). Catalysed by protoporphyrinogen IX oxidase: hemJ (HTY61_15930).
Step 10: Protoporphyrin => Heme. Protoporphyrin + Fe2+ <=> Heme + 2 H+ (R00310, EC 4.98.1.1). Catalysed by protoporphyrin/coproporphyrin ferrochelatase: HTY61_19000.

Reaction sequence 3 (genes listed for only part of it):
Step 1: Cob(II)yrinate a,c diamide => Adenosyl cobyrinate a,c diamide. 2 ATP + 2 Cob(II)yrinate a,c diamide + [Reduced NADPH---hemoprotein reductase] <=> 2 Triphosphate + 2 Adenosyl cobyrinate a,c diamide + [Oxidized NADPH---hemoprotein reductase] (R12184, EC 2.5.1.17). Catalysed by cob(I)alamin adenosyltransferase: HTY61_18435; cob(I)alamin adenosyltransferase: cobO (HTY61_02390).
Step 2: Adenosyl cobyrinate a,c diamide => Adenosyl cobyrinate hexaamide. Adenosyl cobyrinate a,c diamide + 4 L-Glutamine + 4 ATP + 4 H2O <=> Adenosyl cobyrinate hexaamide + 4 L-Glutamate + 4 Orthophosphate + 4 ADP (R05225, EC 6.3.5.10). Catalysed by adenosylcobyric acid synthase: HTY61_02355.
Step 3: Adenosyl cobyrinate hexaamide => Adenosyl cobinamide. ATP + Adenosyl cobyrinate hexaamide + (R)-1-Aminopropan-2-ol <=> ADP + Orthophosphate + Adenosyl cobinamide (R07302, EC 6.3.1.10). Catalysed by cobalamin biosynthesis protein CobC: HTY61_02480; adenosylcobinamide-phosphate synthase: HTY61_02485.
Step 4: Adenosyl cobinamide => Adenosyl cobinamide phosphate. Adenosyl cobinamide + ATP <=> Adenosyl cobinamide phosphate + ADP (R05221, EC 2.7.1.156). Catalysed by adenosylcobinamide kinase / adenosylcobinamide-phosphate guanylyltransferase: cobU (HTY61_02365). Alternatively: Adenosyl cobinamide + GTP <=> Adenosyl cobinamide phosphate + GDP (R06558, EC 2.7.1.156). Catalysed by adenosylcobinamide kinase / adenosylcobinamide-phosphate guanylyltransferase: cobU.
  Alternative to steps 3-4: Adenosyl cobyrinate hexaamide => Adenosyl cobinamide phosphate. Adenosyl cobyrinate hexaamide + D-1-Aminopropan-2-ol O-phosphate + ATP <=> Adenosyl cobinamide phosphate + ADP + Orthophosphate (R06529, EC 6.3.1.10). Catalysed by cobalamin biosynthesis protein CobC: HTY61_02480; adenosylcobinamide-phosphate synthase: HTY61_02485.
Step 5: Adenosyl cobinamide phosphate => Adenosine-GDP-cobinamide. Adenosyl cobinamide phosphate + GTP <=> Adenosine-GDP-cobinamide + Diphosphate (R05222, EC 2.7.7.62). Catalysed by adenosylcobinamide kinase / adenosylcobinamide-phosphate guanylyltransferase: cobU.
Step 6: New starting compound: Dimethylbenzimidazole => N1-(5-Phospho-alpha-D-ribosyl)-5,6-dimethylbenzimidazole. Nicotinate D-ribonucleotide + Dimethylbenzimidazole <=> Nicotinate + N1-(5-Phospho-alpha-D-ribosyl)-5,6-dimethylbenzimidazole + H+ (R04148, EC 2.4.2.21). Catalysed by nicotinate-nucleotide--dimethylbenzimidazole phosphoribosyltransferase: cobT (HTY61_03705).
Step 7: N1-(5-Phospho-alpha-D-ribosyl)-5,6-dimethylbenzimidazole => alpha-Ribazole. Reaction R04594. No gene is listed for this step.
Step 8: Adenosine-GDP-cobinamide + alpha-Ribazole => Cobamide coenzyme. Cobamide coenzyme + GMP <=> Adenosine-GDP-cobinamide + alpha-Ribazole (R05223, EC 2.7.8.26). Catalysed by adenosylcobinamide-GDP ribazoletransferase: HTY61_03700.

Reaction sequence 4 (genes listed for only part of it):
Step 1: Uroporphyrinogen III => Precorrin 2. Reaction R03194 (cobA), as in step 1 of reaction sequence 1.
Step 2: Precorrin 2 => Precorrin 3A. S-Adenosyl-L-methionine + Precorrin 2 <=> S-Adenosyl-L-homocysteine + Precorrin 3A + H+ (R03948, EC 2.1.1.130). Catalysed by precorrin-2/cobalt-factor-2 C20-methyltransferase: cobI.
Step 3: Precorrin 3A => Precorrin 3B. Reaction R05217. No gene is listed for this step.
Step 4: Precorrin 3B => Precorrin 4. S-Adenosyl-L-methionine + Precorrin 3B <=> S-Adenosyl-L-homocysteine + Precorrin 4 (R05180, EC 2.1.1.131). Catalysed by cobalt-precorrin 5A hydrolase / cobalt-factor III methyltransferase / precorrin-3B C17-methyltransferase: cobJ.
Step 5: Precorrin 4 => Precorrin 5. S-Adenosyl-L-methionine + Precorrin 4 <=> S-Adenosyl-L-homocysteine + Precorrin 5 (R05181, EC 2.1.1.133). Catalysed by precorrin-4/cobalt-precorrin-4 C11-methyltransferase: cobM.
Step 6: Precorrin 5 => Precorrin 6X. Reaction R05219. No gene is listed for this step.
Step 7: Precorrin 6X => Precorrin 6Y. Precorrin 6Y + NADP+ <=> Precorrin 6X + NADPH + H+ (R05150, EC 1.3.1.54). Catalysed by precorrin-6A/cobalt-precorrin-6A reductase: HTY61_02460.
Step 8: Precorrin 6Y => Precorrin 8X. 2 S-Adenosyl-L-methionine + Precorrin 6Y <=> 2 S-Adenosyl-L-homocysteine + Precorrin 8X + CO2 (R05149, EC 2.1.1.132). Catalysed by precorrin-6B C5,15-methyltransferase / cobalt-precorrin-6B C5,C15-methyltransferase: cbiE.
Step 9: Precorrin 8X <=> Hydrogenobyrinate (R05177, EC 5.4.99.61). Catalysed by precorrin-8X/cobalt-precorrin-8 methylmutase: HTY61_02425.
Step 10: Hydrogenobyrinate => Hydrogenobyrinate a,c diamide. Hydrogenobyrinate + 2 L-Glutamine + 2 ATP + 2 H2O <=> Hydrogenobyrinate a,c diamide + 2 Orthophosphate + 2 L-Glutamate + 2 ADP (R05224, EC 6.3.5.9). Catalysed by cobyrinic acid a,c-diamide synthase: HTY61_02475.
Step 11: Hydrogenobyrinate a,c diamide => Cob(II)yrinate a,c diamide. Hydrogenobyrinate a,c diamide + Cobalt ion + ATP + H2O <=> Cob(II)yrinate a,c diamide + Orthophosphate + ADP + H+ (R05227, EC 6.6.1.2). Catalysed by cobaltochelatase CobN: cobN (HTY61_02380); cobaltochelatase CobS: cobS (HTY61_17670); cobaltochelatase CobT: cobT (HTY61_17665).

Further reactions:
  Coproporphyrin III => Fe-coproporphyrin III. Fe-coproporphyrin III + 2 H+ <=> Coproporphyrin III + Fe2+ (R11329, EC 4.99.1.9). Catalysed by protoporphyrin/coproporphyrin ferrochelatase: HTY61_19000.
  Glycine => 5-Aminolevulinate. Succinyl-CoA + Glycine <=> 5-Aminolevulinate + CoA + CO2 (R00830, EC 2.3.1.37). Catalysed by 5-aminolevulinate synthase: hemA (HTY61_03345), hemA (HTY61_10400).
  Sirohydrochlorin => Siroheme. Siroheme + 2 H+ <=> Fe2+ + Sirohydrochlorin (R02864, EC 4.99.1.4). Catalysed by uroporphyrin-III C-methyltransferase / precorrin-2 dehydrogenase / sirohydrochlorin ferrochelatase: cobA.
  Cob(I)yrinate a,c diamide => Adenosyl cobyrinate a,c diamide. Cob(I)yrinate a,c diamide + ATP <=> Adenosyl cobyrinate a,c diamide + Triphosphate (R05220, EC 2.5.1.17). Catalysed by cob(I)alamin adenosyltransferase: HTY61_18435; cob(I)alamin adenosyltransferase: cobO.
  Uroporphyrinogen I => Coproporphyrinogen I. Uroporphyrinogen I <=> Coproporphyrinogen I + 4 CO2 (R04972, EC 4.1.1.37). Catalysed by uroporphyrinogen decarboxylase: HTY61_15925.
  Fe2+ => Fe3+. Oxygen + 4 Fe2+ + 4 H+ <=> 4 Fe3+ + 2 H2O (R00078, EC 1.16.3.1). Catalysed by bacterioferritin: HTY61_03030, bfr (HTY61_12335).
  Heme => Heme O. Heme + H2O + trans,trans-Farnesyl diphosphate <=> Heme O + Diphosphate (R07411, EC 2.5.1.141). Catalysed by heme o synthase: HTY61_10650.
  Heme O => Heme A. Heme O + H2O + 2 Acceptor <=> Heme A + 2 Reduced acceptor (R07412, EC 1.17.99.9). Catalysed by heme a synthase: HTY61_07565.
  Heme => Biliverdin-IX-delta + Fe2+. Heme + 3 Reduced acceptor + 3 Oxygen <=> Biliverdin-IX-delta + CO + Fe2+ + 3 Acceptor + 3 H2O (R11816, EC 1.14.99.58). Catalysed by heme oxygenase (biliverdin-IX-beta and delta-forming): HTY61_00575.
  Heme => Biliverdin-IX-beta + Fe2+. Heme + 3 Reduced acceptor + 3 Oxygen <=> Biliverdin-IX-beta + CO + Fe2+ + 3 Acceptor + 3 H2O (R11817, EC 1.14.99.58). Catalysed by heme oxygenase (biliverdin-IX-beta and delta-forming): HTY61_00575.
  Cob(I)alamin => Cobamide coenzyme. ATP + Cob(I)alamin <=> Triphosphate + Cobamide coenzyme (R01492, EC 2.5.1.17). Catalysed by cob(I)alamin adenosyltransferase: HTY61_18435; cob(I)alamin adenosyltransferase: cobO.
  Cobinamide => Adenosyl cobinamide. ATP + Cobinamide <=> Triphosphate + Adenosyl cobinamide (R07268, EC 2.5.1.17). Catalysed by cob(I)alamin adenosyltransferase: HTY61_18435; cob(I)alamin adenosyltransferase: cobO.

This pathway is Porphyrin metabolism - Oricola thermophila.
KEGG pathway orm00860
Class: Metabolism > Metabolism of cofactors and vitamins

Porphyrins are a group of chemical compounds with the backbone ring structure consisting of four linked pyrrole units. Metal complexes of porphyrins, as well as those of corrinoids with the one-carbon shorter ring structure, play important biological roles. They include iron-containing heme, magnesium-containing chlorophyll, nickel-containing coenzyme F430 and cobalt-containing cobamide (such as vitamin B12 coenzyme) as shown in this map.
